1,6-anhydro-N-acetylmuramate degradation in Trichormus variabilis SAG 1403-4b

Class: Amino-sugar metabolism. Proteins placed by automatic annotation (unreviewed entries).

Member: anhydro-N-acetylmuramic acid kinase (EC 2.7.1.170). Genes: anmK (DSM107003_08830, A0A433UYB4)
  1,6-anhydro-N-acetyl-beta-muramate + ATP + H2O = N-acetyl-D-muramate 6-phosphate + ADP + H(+) [RHEA:24952]
